Naphthalene degradation - Pseudoduganella umbonata
KEGG pathway mum00626
Organism: Pseudoduganella umbonata (Prokaryotes > Bacteria > Betaproteobacteria > Pseudoduganella)
Genes are placed on KEGG's reference pathway by orthology. The organism may not use every step.
Class: Metabolism > Xenobiotics biodegradation and metabolism

Reactions
  1-Hydroxymethylnaphthalene => 1-Naphthaldehyde. 1-Hydroxymethylnaphthalene + NAD+ <=> 1-Naphthaldehyde + NADH + H+ (R06917, EC 1.1.1.1). Catalysed by S-(hydroxymethyl)glutathione dehydrogenase / alcohol dehydrogenase: FCL38_19965, FCL38_25115.
  (2-Naphthyl)methanol => 2-Naphthaldehyde. (2-Naphthyl)methanol + NAD+ <=> 2-Naphthaldehyde + NADH + H+ (R06927, EC 1.1.1.1). Catalysed by S-(hydroxymethyl)glutathione dehydrogenase / alcohol dehydrogenase: FCL38_19965, FCL38_25115.
